IMP biosynthesis via salvage pathway in Meinhardsimonia xiamenensis

Class: Purine metabolism. Proteins placed by automatic annotation (unreviewed entries).

Sub-pathway: IMP from hypoxanthine
Step 1 of 1: hypoxanthine phosphoribosyltransferase (EC 2.4.2.8). Genes: SAMN05216257_105153 (A0A1G9FEK9)
  IMP + diphosphate = hypoxanthine + 5-phospho-alpha-D-ribose 1-diphosphate [RHEA:17973]
  GMP + diphosphate = guanine + 5-phospho-alpha-D-ribose 1-diphosphate [RHEA:25424]
